Methane metabolism in Serpentinimonas maccroryi
Subsystem of KBase model GCF_000828915.1, a genome-scale metabolic model of Serpentinimonas maccroryi. It holds 3 reactions and 4 genes.
The model file names no subsystems; reactions are grouped by the subsystem or pathway that their identifiers have in BiGG, VMH, KEGG or MetaCyc, so a group may be only a fragment of its pathway.

reaction | equation | compartment | EC | gene rule | PMID
rxn00545_c0: ATP:D-fructose-6-phosphate 1-phosphotransferase | ATP + D-fructose-6-phosphate <=> ADP + H+ + D-fructose-1,6-bisphosphate | cytosol | 2.7.1.11 | SMCB_RS11305 | -
rxn00549_c0: D-Fructose-1,6-bisphosphate 1-phosphohydrolase | H2O + D-fructose-1,6-bisphosphate => Phosphate + D-fructose-6-phosphate | cytosol | 3.1.3.11 | SMCB_RS11630 and SMCB_RS05220 | -
rxn00786_c0: D-fructose-1,6-bisphosphate D-glyceraldehyde-3-phosphate-lyase (glycerone-phosphate-forming) | D-fructose-1,6-bisphosphate <=> Glycerone-phosphate + Glyceraldehyde3-phosphate | cytosol | 4.1.2.13 | SMCB_RS11660 | -